Organism: Amycolatopsis rifamycinica. Proteins placed by automatic annotation (unreviewed entries).

Sub-pathway: FMN from riboflavin (ATP route)
Step 1 of 1: riboflavin kinase (EC 2.7.1.26); FAD synthase (EC 2.7.7.2). Genes: DV20_27930 (A0A066TV19)
  riboflavin + ATP = FMN + ADP + H(+) [RHEA:14357]
  FMN + ATP + H(+) = FAD + diphosphate [RHEA:17237]

Pathway: FMN biosynthesis (cofactor biosynthesis) in Amycolatopsis rifamycinica.
